Organism: Mucilaginibacter conchicola. Proteins placed by automatic annotation (unreviewed entries).

Member: thymidylate synthase (EC 2.1.1.45). Genes: thyA (D0C36_05825, A0A372NY47)
  dUMP + (6R)-5,10-methylene-5,6,7,8-tetrahydrofolate = 7,8-dihydrofolate + dTMP [RHEA:12104]

Pathway: dTTP biosynthesis (pyrimidine metabolism) in Mucilaginibacter conchicola.
